Aromatic Acid Breakdown in Actinomadura macra NBRC 14102
Subsystem of EMBL GEMs Actinomadura macra NBRC 14102, a genome-scale metabolic model of Actinomadura macra NBRC 14102. It holds 3 reactions and 3 genes.
The model file names no subsystems; reactions are grouped by the subsystem or pathway that their identifiers have in BiGG, VMH, KEGG or MetaCyc, so a group may be only a fragment of its pathway.

- H+ [periplasm] + 3 Hydroxyphenylacetic acid [periplasm] => H+ [cytosol] + 3 Hydroxyphenylacetic acid [cytosol]. HPA permease, encoded by WP_067467072.1 or WP_067468274.1.
- H+ + Nicotinamide adenine dinucleotide - reduced + O2 + 3 Hydroxyphenylacetic acid => H2O + Nicotinamide adenine dinucleotide + 3-4-Dihydroxyphenylacetate in the cytosol. HPA monooxygenase (EC 1.14.14.9), no gene assigned.
- Phenylacetic acid [extracellular space] <=> Phenylacetic acid [periplasm]. Phenylacetic acid transport via outer membrane porin, encoded by WP_067467532.1.